A KEGG organism pathway
Organism: Garra rufa (doctor fish) (Eukaryotes > Animals > Fishes > Cypriniformes)
Projected from a reference pathway through KEGG orthologs, so not all of it need apply to this organism.

Interactions and regulation (reference wiring, genes placed by orthology)
  141297350 [CSNK1E]/141297598 [CSNK1E] phosphorylates per2/141284911 [PER2].
  per2/141284911 [PER2] activates the complex of 141297350 [CSNK1E]/141297598 [CSNK1E] + per2/141284911 [PER2].
  The complex of 141297350 [CSNK1E]/141297598 [CSNK1E] + per2/141284911 [PER2] changes state to the complex of 141297350 [CSNK1E]/141297598 [CSNK1E] + per2/141284911 [PER2].
  The complex of 141297350 [CSNK1E]/141297598 [CSNK1E] + per2/141284911 [PER2] changes state to the complex of 141297350 [CSNK1E]/141297598 [CSNK1E] + per2/141284911 [PER2].
  The complex of 141297350 [CSNK1E]/141297598 [CSNK1E] + per2/141284911 [PER2] inhibits bmal1b.
  bmal1b induces expression of per2/141284911 [PER2] and dbpa group (dbpa, hlfb, hlfa, dbpb, 141297835 [HLF]).
  dbpa group induces expression of bmal1b.
  The complex of lsm12b/lsm12a/141298199 [LSM12] + atxn2l/atxn2 indirectly activates per2/141284911 [PER2].

Genes
  bmal1b (141331808): aryl hydrocarbon receptor nuclear translocator-like protein 1 [K02296]
  141284911: period circadian protein 2 [K02633]
  per2 (141344167): period circadian protein 2 [K02633]
  141336833: glycogen synthase kinase 3 beta [K03083; EC 2.7.11.26]
  gsk3ba (141340464): glycogen synthase kinase 3 beta [K03083; EC 2.7.11.26]
  141297350: casein kinase I-like [K08960; EC 2.7.11.1]
  141297598: casein kinase I-like [K08960; EC 2.7.11.1]
  dbpa (141289817): hepatic leukemia factor [K09057]
  hlfb (141297825): hepatic leukemia factor [K09057]
  141297835: hepatic leukemia factor [K09057]
  hlfa (141331962): hepatic leukemia factor [K09057]
  dbpb (141342553): hepatic leukemia factor [K09057]
  atxn2l (141321350): ataxin-2 [K23625]
  atxn2 (141334638): ataxin-2 [K23625]
  lsm12b (141298131): protein LSM12 [K23643]
  141298199: protein LSM12 [K23643]
  lsm12a (141323411): protein LSM12 [K23643]

This pathway is Circadian rhythm - fly - Garra rufa (doctor fish).
KEGG pathway grf04711
Class: Organismal Systems > Environmental adaptation
